Pathway: Pantothenate and CoA biosynthesis - Methylobacterium tardum
KEGG pathway mtad00770
Organism: Methylobacterium tardum (Prokaryotes > Bacteria > Alphaproteobacteria > Methylobacterium)
Projected from a reference pathway through KEGG orthologs, so not all of it need apply to this organism.
Class: Metabolism > Metabolism of cofactors and vitamins

[Pantothenate biosynthesis, valine/L-aspartate => pantothenate (module M00119, partly present)]
1. L-Valine <=> 3-Methyl-2-oxobutanoic acid. L-Valine + 2-Oxoglutarate <=> 3-Methyl-2-oxobutanoic acid + L-Glutamate (R01214, EC 2.6.1.42). Catalysed by branched-chain amino acid aminotransferase: M6G65_19260.
2. 3-Methyl-2-oxobutanoic acid => 2-Dehydropantoate. 5,10-Methylenetetrahydrofolate + 3-Methyl-2-oxobutanoic acid + H2O <=> Tetrahydrofolate + 2-Dehydropantoate (R01226, EC 2.1.2.11). Catalysed by 3-methyl-2-oxobutanoate hydroxymethyltransferase: panB (M6G65_10690).
3. 2-Dehydropantoate <=> (R)-Pantoate. (R)-Pantoate + NADP+ <=> 2-Dehydropantoate + NADPH + H+ (R02472, EC 1.1.1.169). Catalysed by 2-dehydropantoate 2-reductase: panE (M6G65_00455), M6G65_21140.
4. New starting compound: L-Aspartate => beta-Alanine. Reaction R00489. No gene is listed for this step.
5. (R)-Pantoate + beta-Alanine => Pantothenate. ATP + (R)-Pantoate + beta-Alanine <=> AMP + Diphosphate + Pantothenate (R02473, EC 6.3.2.1). Catalysed by pantoate--beta-alanine ligase: panC (M6G65_25390).

[Further reactions]
Pantetheine 4'-phosphate <=> Dephospho-CoA. ATP + Pantetheine 4'-phosphate <=> Diphosphate + Dephospho-CoA (R03035, EC 2.7.7.3). Catalysed by pantetheine-phosphate adenylyltransferase: coaD (M6G65_11720).
Pantothenate => D-4'-Phosphopantothenate. ATP + Pantothenate <=> ADP + D-4'-Phosphopantothenate (R03018, EC 2.7.1.33). Catalysed by type I pantothenate kinase: coaA (M6G65_04050).
Pantetheine 4'-phosphate <=> Dephospho-CoA. Dephospho-CoA + H2O <=> Pantetheine 4'-phosphate + AMP (R03036, EC 3.6.1.9). Catalysed by nucleoside triphosphate diphosphatase: mazG (M6G65_09510).
CoA + Apo-[acyl-carrier protein] => Acyl-carrier protein + Adenosine 3',5'-bisphosphate. CoA + Apo-[acyl-carrier protein] <=> Adenosine 3',5'-bisphosphate + Acyl-carrier protein (R01625, EC 2.7.8.7). Catalysed by holo-[acyl-carrier protein] synthase: acpS (M6G65_31240).
Pyruvate => (S)-2-Acetolactate. (S)-2-Acetolactate + CO2 <=> 2 Pyruvate (R00226, EC 2.2.1.6). Catalysed by acetolactate synthase I/II/III large subunit: M6G65_02030, M6G65_11550, M6G65_12340, M6G65_30720; acetolactate synthase I/III small subunit: ilvN (M6G65_30725).
(S)-2-Acetolactate => (R)-2,3-Dihydroxy-3-methylbutanoate. (R)-2,3-Dihydroxy-3-methylbutanoate + NADP+ <=> (S)-2-Acetolactate + NADPH + H+ (R04439, EC 1.1.1.86). Catalysed by ketol-acid reductoisomerase: ilvC (M6G65_30740).
(R)-2,3-Dihydroxy-3-methylbutanoate => 3-Methyl-2-oxobutanoic acid. (R)-2,3-Dihydroxy-3-methylbutanoate <=> 3-Methyl-2-oxobutanoic acid + H2O (R04441, EC 4.2.1.9). Catalysed by dihydroxy-acid dehydratase: ilvD (M6G65_16760).
3-Ureidopropionate => beta-Alanine. 3-Ureidopropionate + H2O <=> beta-Alanine + CO2 + Ammonia (R00905, EC 3.5.1.6). Catalysed by beta-ureidopropionase / N-carbamoyl-L-amino-acid hydrolase: M6G65_08235, M6G65_24700, M6G65_25860, M6G65_32905.
Pantetheine => Pantetheine 4'-phosphate. ATP + Pantetheine <=> ADP + Pantetheine 4'-phosphate (R02971, EC 2.7.1.33). Catalysed by type I pantothenate kinase: coaA.
N-((R)-Pantothenoyl)-L-cysteine => (R)-4'-Phosphopantothenoyl-L-cysteine. ATP + N-((R)-Pantothenoyl)-L-cysteine <=> ADP + (R)-4'-Phosphopantothenoyl-L-cysteine (R04391, EC 2.7.1.33). Catalysed by type I pantothenate kinase: coaA.

[Modules complete in this genome]
Valine/isoleucine biosynthesis, pyruvate => valine / 2-oxobutanoate => isoleucine (M00019)
